Organism: Phyllostachys heterocycla
Source: PlantRegMap
Method: promoter motif matches that lie in conserved elements or pass the FunTFBS conservation filter

Targets with a functional binding site (FunTFBS) (13):
PH01000382G0430, PH01000012G2960, PH01001155G0090, PH01001664G0150, PH01002419G0370, PH01000465G0150, PH01000376G0870, PH01000496G0830, PH01000711G0660, PH01000064G1590, PH01000990G0290, PH01000166G1330, PH01002030G0160

Targets with a motif in a conserved element (16):
PH01004825G0130, PH01000673G0190, PH01005999G0020, PH01000322G0140, PH01000311G0660, PH01000815G0650, PH01001475G0510, PH01000025G2020, PH01000928G0490, PH01001409G0360, PH01000127G1030, PH01000300G0590, PH01001075G0100, PH01000048G1970, PH01001557G0390, PH01000661G0100

Regulon: PH01000345G0740 targets
